Organism: Desulforamulus ferrireducens. Proteins placed by automatic annotation (unreviewed entries).

Sub-pathway: L-histidine from 5-phospho-alpha-D-ribose 1-diphosphate
Step 1 of 9: ATP phosphoribosyltransferase (EC 2.4.2.17). Genes: hisG (B0537_12225, A0A1S6IYD2)
  1-(5-phospho-beta-D-ribosyl)-ATP + diphosphate = 5-phospho-alpha-D-ribose 1-diphosphate + ATP [RHEA:18473]
Step 3 of 9: phosphoribosyl-AMP cyclohydrolase (EC 3.5.4.19); phosphoribosyl-ATP diphosphatase (EC 3.6.1.31). Genes: hisI (B0537_12190, A0A1S6IYE0)
  1-(5-phospho-beta-D-ribosyl)-5'-AMP + H2O = 1-(5-phospho-beta-D-ribosyl)-5-[(5-phospho-beta-D-ribosylamino)methylideneamino]imidazole-4-carboxamide [RHEA:20049]
  1-(5-phospho-beta-D-ribosyl)-ATP + H2O = 1-(5-phospho-beta-D-ribosyl)-5'-AMP + diphosphate + H(+) [RHEA:22828]
Step 4 of 9: 1-(5-phosphoribosyl)-5-[(5-phosphoribosylamino)methylideneamino]imidazole-4-carboxamide isomerase (EC 5.3.1.16). Genes: hisA (B0537_12200, A0A1S6IYC1)
  1-(5-phospho-beta-D-ribosyl)-5-[(5-phospho-beta-D-ribosylamino)methylideneamino]imidazole-4-carboxamide = 5-[(5-phospho-1-deoxy-D-ribulos-1-ylimino)methylamino]-1-(5-phospho-beta-D-ribosyl)imidazole-4-carboxamide [RHEA:15469]
Step 5 of 9: imidazole glycerol-phosphate synthase (EC 4.3.2.10). Genes: hisF (B0537_12195, A0A1S6IYD4)
  5-[(5-phospho-1-deoxy-D-ribulos-1-ylimino)methylamino]-1-(5-phospho-beta-D-ribosyl)imidazole-4-carboxamide + L-glutamine = D-erythro-1-(imidazol-4-yl)glycerol 3-phosphate + 5-amino-1-(5-phospho-beta-D-ribosyl)imidazole-4-carboxamide + L-glutamate + H(+) [RHEA:24793]
Step 5 of 9: imidazole glycerol-phosphate synthase (EC 4.3.2.10); glutaminase (EC 3.5.1.2). Genes: hisH (B0537_12205, A0A1S6IYB6)
  5-[(5-phospho-1-deoxy-D-ribulos-1-ylimino)methylamino]-1-(5-phospho-beta-D-ribosyl)imidazole-4-carboxamide + L-glutamine = D-erythro-1-(imidazol-4-yl)glycerol 3-phosphate + 5-amino-1-(5-phospho-beta-D-ribosyl)imidazole-4-carboxamide + L-glutamate + H(+) [RHEA:24793]
  L-glutamine + H2O = L-glutamate + NH4(+) [RHEA:15889]
Step 6 of 9: imidazoleglycerol-phosphate dehydratase (EC 4.2.1.19). Genes: hisB (B0537_12210, A0A1S6IYB2)
  D-erythro-1-(imidazol-4-yl)glycerol 3-phosphate = 3-(imidazol-4-yl)-2-oxopropyl phosphate + H2O [RHEA:11040]
Step 7 of 9: histidinol-phosphate transaminase (EC 2.6.1.9). Genes: hisC (B0537_12215, A0A1S6IYB9)
  L-histidinol phosphate + 2-oxoglutarate = 3-(imidazol-4-yl)-2-oxopropyl phosphate + L-glutamate [RHEA:23744]
Step 8 of 9: histidinol-phosphatase (EC 3.1.3.15). Genes: B0537_03745 (A0A1S6IU29), B0537_13460 (A0A1S6IZ02)
  L-histidinol phosphate + H2O = L-histidinol + phosphate [RHEA:14465]
Step 9 of 9: histidinol dehydrogenase (EC 1.1.1.23). Genes: hisD (B0537_12220, A0A1S6IYE4)
  L-histidinol + 2 NAD(+) + H2O = L-histidine + 2 NADH + 3 H(+) [RHEA:20641]

Not placed at a step:
Other members. Genes: hisZ (B0537_12230, A0A1S6IYC7)

Pathway: L-histidine biosynthesis (amino-acid biosynthesis) in Desulforamulus ferrireducens.
